Organism: Triticum aestivum
Source: MapMan bin assignment (PLAZA 5.0)

Genes assigned to this bin (2):
- LOC123072623 (probable gamma-secretase subunit PEN-2)
- LOC123063517 (probable gamma-secretase subunit PEN-2)

MapMan bin: Protein modification > targeting peptide maturation > endomembrane system > gamma secretase complex > component PEN2
Identifier: 18.11.1.5.3
Parent bin: Protein modification > targeting peptide maturation > endomembrane system > gamma secretase complex
